L-asparagine biosynthesis II

Organism: Panicum virgatum
Source: SwitchgrassCyc enzyme list, placed on PMN pathways by enzyme name (computationally predicted pathway/genome database)

Reactions in order:
1. ATP + L-aspartate + ammonium => diphosphate + AMP + L-asparagine + H+ (EC 6.3.1.1; ASNSYNA-RXN)
   enzyme: asparagine synthetase, encoded by Pavir.4KG205100, Pavir.3NG312300, Pavir.3NG012100, Pavir.9KG477600, Pavir.3KG496600, Pavir.4NG121100, Pavir.9NG685100

Genes (7): Pavir.4KG205100, Pavir.3NG312300, Pavir.3NG012100, Pavir.9KG477600, Pavir.3KG496600, Pavir.4NG121100, Pavir.9NG685100

Identifier: ASPARAGINESYN-PWY
Synonyms: L-asparagine - L-aspartate pathway
Pathway class: L-asparagine Biosynthesis
Part of: superpathway of L-asparagine biosynthesis
Evidence in the reference record: experimental
